Adenosylcobalamin biosynthesis in Pseudomonas cremoricolorata

Class: Cofactor biosynthesis. Proteins placed by automatic annotation (unreviewed entries).

Sub-pathway: cob(II)yrinate a,c-diamide from sirohydrochlorin (anaerobic route)
Step 6 of 10: cobalt-precorrin-5B (C(1))-methyltransferase (EC 2.1.1.195). Genes: cbiD (LK03_08475, A0A089WJ27)
  Co-precorrin-5B + S-adenosyl-L-methionine = Co-precorrin-6A + S-adenosyl-L-homocysteine [RHEA:26285]

Sub-pathway: precorrin-2 from uroporphyrinogen III
Step 1 of 1: uroporphyrinogen-III C-methyltransferase (EC 2.1.1.107); precorrin-2 dehydrogenase (EC 1.3.1.76); sirohydrochlorin ferrochelatase (EC 4.99.1.4). Genes: cysG (LK03_19570, A0A089WVQ1)
  uroporphyrinogen III + 2 S-adenosyl-L-methionine = precorrin-2 + 2 S-adenosyl-L-homocysteine + H(+) [RHEA:32459]
  precorrin-2 + NAD(+) = sirohydrochlorin + NADH + 2 H(+) [RHEA:15613]
  siroheme + 2 H(+) = sirohydrochlorin + Fe(2+) [RHEA:24360]

Sub-pathway: cob(II)yrinate a,c-diamide from precorrin-2 (aerobic route)
Step 1 of 10: precorrin-2 C(20)-methyltransferase (EC 2.1.1.130). Genes: LK03_08495 (A0A089WQ80)
  precorrin-2 + S-adenosyl-L-methionine = precorrin-3A + S-adenosyl-L-homocysteine + H(+) [RHEA:16841]
Step 9 of 10: hydrogenobyrinic acid a,c-diamide synthase (glutamine-hydrolyzing) (EC 6.3.5.9). Genes: cobB (LK03_21830, A0A089WWV3)
  hydrogenobyrinate + 2 L-glutamine + 2 ATP + 2 H2O = hydrogenobyrinate a,c-diamide + 2 L-glutamate + 2 ADP + 2 phosphate + 2 H(+) [RHEA:12544]

Sub-pathway: adenosylcobalamin from cob(II)yrinate a,c-diamide
Step 2 of 7: corrinoid adenosyltransferase (EC 2.5.1.17). Genes: LK03_21835 (A0A089WR34), LK03_10155 (A0A089WSZ0)
  2 cob(II)alamin + reduced [electron-transfer flavoprotein] + 2 ATP = 2 adenosylcob(III)alamin + 2 triphosphate + oxidized [electron-transfer flavoprotein] + 3 H(+) [RHEA:28671]
  2 cob(II)yrinate a,c diamide + reduced [electron-transfer flavoprotein] + 2 ATP = 2 adenosylcob(III)yrinate a,c-diamide + 2 triphosphate + oxidized [electron-transfer flavoprotein] + 3 H(+) [RHEA:11528]
Step 5 of 7: adenosylcobinamide-phosphate guanylyltransferase (EC 2.7.7.62); adenosylcobinamide kinase (EC 2.7.1.156). Genes: LK03_21805 (A0A089WWU9)
  adenosylcob(III)inamide phosphate + GTP + H(+) = adenosylcob(III)inamide-GDP + diphosphate [RHEA:22712]
  adenosylcob(III)inamide + ATP = adenosylcob(III)inamide phosphate + ADP + H(+) [RHEA:15769]
  adenosylcob(III)inamide + GTP = adenosylcob(III)inamide phosphate + GDP + H(+) [RHEA:15765]
Step 7 of 7: adenosylcobinamide-GDP ribazoletransferase (EC 2.7.8.26). Genes: cobS (LK03_21790, A0A089WYL2)
  alpha-ribazole 5'-phosphate + adenosylcob(III)inamide-GDP = adenosylcob(III)alamin 5'-phosphate + GMP + H(+) [RHEA:23560]
  alpha-ribazole + adenosylcob(III)inamide-GDP = adenosylcob(III)alamin + GMP + H(+) [RHEA:16049]

Not placed at a step:
Member: threonine-phosphate decarboxylase (EC 4.1.1.81). Genes: LK03_21815 (A0A089WSZ6)
  O-phospho-L-threonine + H(+) = (R)-1-aminopropan-2-yl phosphate + CO2 [RHEA:11492]
Other members. Genes: LK03_08500 (A0A089WJ31), LK03_08480 (A0A089WL37), LK03_08470 (A0A089WQ76), cobQ (LK03_21810, A0A089WR31), LK03_18460 (A0A089WWZ0), cobD (LK03_21820, A0A089WYL4), LK03_08490 (A0A089YBY5)
